Thiamine diphosphate biosynthesis in Streptomyces cadmiisoli

Class: Cofactor biosynthesis. Proteins placed by automatic annotation (unreviewed entries).

Sub-pathway: 4-amino-2-methyl-5-diphosphomethylpyrimidine from 5-amino-1-(5-phospho-D-ribosyl)imidazole
Step 2 of 3: hydroxymethylpyrimidine kinase (EC 2.7.1.49); phosphooxymethylpyrimidine kinase (EC 2.7.4.7). Genes: thiD (DN051_12420, A0A2Z4IX22)
  4-amino-5-hydroxymethyl-2-methylpyrimidine + ATP = 4-amino-2-methyl-5-(phosphooxymethyl)pyrimidine + ADP + H(+) [RHEA:23096]
  4-amino-2-methyl-5-(phosphooxymethyl)pyrimidine + ATP = 4-amino-2-methyl-5-(diphosphooxymethyl)pyrimidine + ADP [RHEA:19893]

Sub-pathway: thiamine phosphate from 4-amino-2-methyl-5-diphosphomethylpyrimidine and 4-methyl-5-(2-phosphoethyl)-thiazole
Step 1 of 1: thiamine phosphate synthase (EC 2.5.1.3). Genes: thiE (DN051_27870, A0A2Z4J507)
  2-[(2R,5Z)-2-carboxy-4-methylthiazol-5(2H)-ylidene]ethyl phosphate + 4-amino-2-methyl-5-(diphosphooxymethyl)pyrimidine + 2 H(+) = thiamine phosphate + CO2 + diphosphate [RHEA:47844]
  2-(2-carboxy-4-methylthiazol-5-yl)ethyl phosphate + 4-amino-2-methyl-5-(diphosphooxymethyl)pyrimidine + 2 H(+) = thiamine phosphate + CO2 + diphosphate [RHEA:47848]
  4-methyl-5-(2-phosphooxyethyl)-thiazole + 4-amino-2-methyl-5-(diphosphooxymethyl)pyrimidine + H(+) = thiamine phosphate + diphosphate [RHEA:22328]

Sub-pathway: thiamine diphosphate from thiamine phosphate
Step 1 of 1: thiamine-phosphate kinase (EC 2.7.4.16). Genes: thiL (DN051_12425, A0A2Z4IXK8)
  thiamine phosphate + ATP = thiamine diphosphate + ADP [RHEA:15913]

Not placed at a step:
Member: glycine oxidase (EC 1.4.3.19). Genes: thiO (DN051_27850, A0A2Z4J455)
  glycine + O2 + H2O = glyoxylate + H2O2 + NH4(+) [RHEA:11532]
Member: phosphomethylpyrimidine synthase (EC 4.1.99.17). Genes: thiC (DN051_20035, A0A2Z4J1V5)
  5-amino-1-(5-phospho-beta-D-ribosyl)imidazole + S-adenosyl-L-methionine = 4-amino-2-methyl-5-(phosphooxymethyl)pyrimidine + CO + 5'-deoxyadenosine + formate + L-methionine + 3 H(+) [RHEA:24840]
Member: thiazole synthase (EC 2.8.1.10). Genes: thiG (DN051_27840, A0A2Z4J4S1)
  [ThiS sulfur-carrier protein]-C-terminal-Gly-aminoethanethioate + 2-iminoacetate + 1-deoxy-D-xylulose 5-phosphate = [ThiS sulfur-carrier protein]-C-terminal Gly-Gly + 2-[(2R,5Z)-2-carboxy-4-methylthiazol-5(2H)-ylidene]ethyl phosphate + 2 H2O + H(+) [RHEA:26297]
